L-leucine biosynthesis in Lentilactobacillus kosonis

Class: Amino-acid biosynthesis. Proteins placed by automatic annotation (unreviewed entries).

Sub-pathway: L-leucine from 3-methyl-2-oxobutanoate
Step 4 of 4: branched-chain-amino-acid transaminase (EC 2.6.1.42). Genes: NBRC111893_2230 (A0A401FNZ5)
  L-valine + 2-oxoglutarate = 3-methyl-2-oxobutanoate + L-glutamate [RHEA:24813]
  L-isoleucine + 2-oxoglutarate = (S)-3-methyl-2-oxopentanoate + L-glutamate [RHEA:24801]
  L-leucine + 2-oxoglutarate = 4-methyl-2-oxopentanoate + L-glutamate [RHEA:18321]
